Lysine metabolism in Vibrio litoralis DSM 17657
Subsystem of EMBL GEMs Vibrio litoralis DSM 17657, a genome-scale metabolic model of Vibrio litoralis DSM 17657. It holds 6 reactions and 3 genes.
The model file names no subsystems; reactions are grouped by the subsystem or pathway that their identifiers have in BiGG, VMH, KEGG or MetaCyc, so a group may be only a fragment of its pathway.

1. Lysine oxygenase (LYSMO), EC 1.13.12.2
   L-Lysine + O2 -> CO2 + H+ + H2O + 5-Aminopentanamide  (cytosol)

2. APENTAMAH, EC 3.5.1.30
   H2O + 5-Aminopentanamide -> 5-Aminopentanoate + Ammonia  (cytosol)

3. 5-aminopentanoate:2-oxoglutarate aminotransferase (APTNAT), EC 2.6.1.48
   2-Oxoglutarate + 5-Aminopentanoate <-> L-Glutamate + 5-Oxopentanoate  (cytosol)

4. Glutarate-semialdehyde:NAD+ oxidoreductase (OXPTNDH), EC 1.2.1.20
   H2O + NAD+ + 5-Oxopentanoate -> 2 H+ + NADH + Glutarate  (cytosol)
   Genes: WP_017025474.1 or WP_027697702.1

5. Glutaryl-CoA synthetase (GLCOAS), EC 6.2.1.6
   ATP + CoA + Glutarate -> ADP + Phosphate + Glutaryl-CoA  (cytosol)
   Genes: WP_027697012.1

6. Glutaryl-CoA dehydrogenase (citosol) (GLUTCOADHc), EC 1.3.99.7
   FAD + H+ + Glutaryl-CoA -> Crotonoyl-CoA + CO2 + FADH2  (cytosol)

Genes: WP_027697012.1, WP_017025474.1, WP_027697702.1